DUMP biosynthesis in Trabulsiella odontotermitis

Class: Pyrimidine metabolism. Proteins placed by automatic annotation (unreviewed entries).

Sub-pathway: dUMP from dCTP (dUTP route)
Step 1 of 2: dCTP deaminase (EC 3.5.4.13). Genes: dcd (GM31_13890, A0A0L0H0X2)
  dCTP + H2O + H(+) = dUTP + NH4(+) [RHEA:22680]
Step 2 of 2: dUTP diphosphatase (EC 3.6.1.23). Genes: dut (GM31_06825, A0A0L0H2E8)
  dUTP + H2O = dUMP + diphosphate + H(+) [RHEA:10248]
